Organism: Caballeronia hypogeia. Proteins placed by automatic annotation (unreviewed entries).

Other members. Genes: AWB79_01685 (A0A157ZZ77), AWB79_02441 (A0A158AJC4)

Pathway: siroheme biosynthesis (porphyrin-containing compound metabolism) in Caballeronia hypogeia.
